2762557.3 (emmamglass/ProbioticsAndWomensHealth): Arginine and proline metabolism
Organism: Campylobacter massiliensis
22 reactions and 16 genes.
The model file names no subsystems; reactions are grouped by the subsystem or pathway that their identifiers have in BiGG, VMH, KEGG or MetaCyc, so a group may be only a fragment of its pathway.
Gene identifiers with a prefix, such as crx:CRECT_0333, appear to be sequence matches in KEGG and can belong to other species.

1. carboxyspermidine carboxy-lyase (spermidine-forming), EC 4.1.1.-, 4.1.1.96
   (2S)-2-amino-5-[(3-aminopropyl)amino]pentanoate + H+ -> Spermidine + CO2  (cytosol)
   Genes: crx:CRECT_0333

2. carboxynorspermidine carboxy-lyase (norspermidine-forming), EC 4.1.1.-, 4.1.1.96
   (2S)-2-amino-4-[(3-aminopropyl)amino]butanoate + H+ -> Bis(3-aminopropyl)amine + CO2  (cytosol)
   Genes: crx:CRECT_0333

3. ARGDC, EC 4.1.1.19
   L-Arginine + H+ <-> Agmatine + CO2  (cytosol)
   Genes: crx:CRECT_1132

4. AGMATINE-DEIMINASE-RXN, EC 3.5.3.12
   H2O + Agmatine -> NH3 + N-Carbamoylputrescine  (cytosol)
   Genes: crx:CRECT_1473

5. N-Carbamoylputrescine amidohydrolase, EC 3.5.1.53
   N-Carbamoylputrescine + H2O + 2 H+ -> CO2 + NH3 + Putrescine  (cytosol)
   Genes: crx:CRECT_1470

6. N4-Acetylaminobutanal:NAD+ oxidoreductase, EC 1.2.1.3
   N4-Acetylaminobutanal + H2O + NAD <-> 4-Acetamidobutanoate + NADH + 2 H+  (cytosol)
   Genes: sld:T261_0279 or crx:CRECT_2215

7. 4-Aminobutyraldehyde:NAD+ oxidoreductase, EC 1.2.1.3
   4-Aminobutanal + H2O + NADP <-> GABA + NADPH + 2 H+  (cytosol)
   Genes: sld:T261_0279 or crx:CRECT_2215

8. 1-pyrroline dehydrogenase, EC 1.2.1.-, 1.2.1.19, 1.2.1.3
   H2O + NAD + 4-Aminobutanal <-> NADH + 2 H+ + GABA  (cytosol)
   Genes: sld:T261_0279 or crx:CRECT_2215

9. L-erythro-4-Hydroxyglutamate:2-oxoglutarate aminotransferase, EC 2.6.1.1, 2.6.1.23
   (2S,4R)-2-amino-4-hydroxypentanedioate + 2-Oxoglutarate <-> (2R)-2-hydroxy-4-oxopentanedioate + L-Glutamate  (cytosol)
   Genes: crx:CRECT_1133

10. Amino-Acid N-Acetyltransferase, EC 2.3.1.1
   Acetyl-CoA + L-Glutamate -> N-Acetyl-L-glutamate + CoA + H+  (cytosol)
   Genes: muc:MuYL_1293

11. ATP-L-glutamate 5-phosphotransferase, EC 2.7.2.11
   ATP + L-Glutamate <-> ADP + L-Glutamyl 5-phosphate  (cytosol)
   Genes: crx:CRECT_2300

12. Glutamate-5-Semialdehyde Dehydrogenase, Glyoxysome, EC 1.2.1.41
   L-Glutamyl 5-phosphate + NADPH + H+ -> L-Glutamate5-semialdehyde + NADP + Phosphate  (cytosol)
   Genes: crx:CRECT_2302

13. Ornithine--Oxo-Glutarate Aminotransferase, EC 2.6.1.13
   2-Oxoglutarate + Ornithine <-> L-Glutamate + L-Glutamate5-semialdehyde  (cytosol)

14. Ornithine Decarboxylase, EC 4.1.1.17
   Ornithine + H+ -> Putrescine + CO2  (cytosol)
   Genes: nsh:GXM_10276

15. D-Aspartate:2-oxoglutarate aminotransferase, EC 2.6.1.21
   D-Aspartate + 4-Hydroxy-2-oxoglutarate <-> 4-Hydroxy-L-glutamate + Oxaloacetate  (cytosol)
   Genes: crx:CRECT_0986

16. Carbamoyl-phosphate:L-ornithine carbamoyltransferase, EC 2.1.3.3
   Ornithine + Carbamoylphosphate -> Citrulline + Phosphate + H+  (cytosol)
   Genes: crx:CRECT_1830

17. 1-pyrroline-5-carboxylate reductase, EC 1.5.1.2
   L-Proline + NADP <-> 1-Pyrroline-5-carboxylate + NADPH + 2 H+  (cytosol)
   Genes: crx:CRECT_2305

18. 1-pyrroline-5-carboxylate reductase, EC 1.5.1.2
   NAD + L-Proline <-> NADH + 2 H+ + 1-Pyrroline-5-carboxylate  (cytosol)
   Genes: crx:CRECT_2305

19. HPROa, EC 1.5.1.2
   trans-4-Hydroxy-L-proline + NAD <-> 3-Hydroxy-L-1-pyrroline-5-carboxylate + NADH + 2 H+  (cytosol)
   Genes: crx:CRECT_2305

20. L-hydroxyproline dehydrogenase (NADP), EC 1.5.1.2
   NADP + trans-4-Hydroxy-L-proline <-> NADPH + 2 H+ + 3-Hydroxy-L-1-pyrroline-5-carboxylate  (cytosol)
   Genes: crx:CRECT_2305

21. 4-Guanidinobutanamide amidohydrolase, EC 3.5.1.4
   4-Guanidinobutanamide + H2O -> 4-Guanidinobutanoate + NH3  (cytosol)
   Genes: lagg:B0E33_10030

22. Proline Racemase, EC 5.1.1.4
   L-Proline -> D-Proline  (cytosol)
   Genes: hdi:HDIA_0807

Genes: crx:CRECT_0333, crx:CRECT_1132, sld:T261_0279, crx:CRECT_2215, crx:CRECT_2302, muc:MuYL_1293, crx:CRECT_1133, nsh:GXM_10276, crx:CRECT_0986, crx:CRECT_1830, crx:CRECT_1470, crx:CRECT_2305, lagg:B0E33_10030, crx:CRECT_2300, crx:CRECT_1473, hdi:HDIA_0807